# Nucleotide metabolism > purines > ribonucleotide (RN) anabolism > bifunctional 5-aminoimidazole-4-carboxamide RN transformylase and IMP cyclohydrolase

Organism: Prasinoderma coloniale
Source: MapMan bin assignment (PLAZA 5.0)

Genes assigned to this bin (1):
- PRCOL_00001991

Identifier: 6.1.1.9
Parent bin: Nucleotide metabolism > purines > ribonucleotide (RN) anabolism
